# Protein modification > phosphorylation > protein serine/threonine phosphatase superfamily > PPP Fe-Zn-dependent phosphatase families > PP6-class phosphatase

Organism: Durio zibethinus
Source: MapMan bin assignment (PLAZA 5.0)

Genes assigned to this bin (4):
Duzib051G0002, Duzib052G0828, Duzib132G0395, Duzib248G0005

Identifier: 18.4.25.1.5
Parent bin: Protein modification > phosphorylation > protein serine/threonine phosphatase superfamily > PPP Fe-Zn-dependent phosphatase families
